C21-steroid hormone metabolism in Anser cygnoides

Class: Lipid metabolism. Proteins placed by automatic annotation (unreviewed entries).

Member: cholesterol monooxygenase (side-chain-cleaving) (EC 1.14.15.6). Genes: Cyp11a1 (A0A068L7J4), CYP11A1 (A0A1S6Q8B4), ENSACDG00005013996.1 (A0A8B9EB65)
  6 reduced [adrenodoxin] + cholesterol + 3 O2 + 6 H(+) = 4-methylpentanal + pregnenolone + 6 oxidized [adrenodoxin] + 4 H2O [RHEA:35739]
